Acetyl-CoA biosynthesis in Borrelia coriaceae ATCC 43381

Class: Metabolic intermediate biosynthesis. Proteins placed by automatic annotation (unreviewed entries).

Sub-pathway: acetyl-CoA from acetate
Step 1 of 2: acetate kinase (EC 2.7.2.1). Genes: ackA (BCO_0053000, W5SUC6)
  acetate + ATP = acetyl phosphate + ADP [RHEA:11352]
